L-arginine biosynthesis in Rodentibacter heidelbergensis

Class: Amino-acid biosynthesis. Proteins placed by automatic annotation (unreviewed entries).

Sub-pathway: L-arginine from L-ornithine and carbamoyl phosphate
Step 2 of 3: argininosuccinate synthase (EC 6.3.4.5). Genes: argG (BKK48_07320, A0A1V3I8B8)
  L-citrulline + L-aspartate + ATP = 2-(N(omega)-L-arginino)succinate + AMP + diphosphate + H(+) [RHEA:10932]
Step 3 of 3: argininosuccinate lyase (EC 4.3.2.1). Genes: argH (BKK48_09530, A0A1V3I6F2)
  2-(N(omega)-L-arginino)succinate = fumarate + L-arginine [RHEA:24020]

Sub-pathway: N(2)-acetyl-L-ornithine from L-glutamate
Step 1 of 4: amino-acid N-acetyltransferase (EC 2.3.1.1); glutamate N-acetyltransferase (EC 2.3.1.35). Genes: argJ (BKK48_05410, A0A1V3IAK0)
  L-glutamate + acetyl-CoA = N-acetyl-L-glutamate + CoA + H(+) [RHEA:24292]
  N(2)-acetyl-L-ornithine + L-glutamate = N-acetyl-L-glutamate + L-ornithine [RHEA:15349]
Step 3 of 4: N-acetyl-gamma-glutamyl-phosphate reductase (EC 1.2.1.38). Genes: argC (BKK48_05415, A0A1V3IA36)
  N-acetyl-L-glutamate 5-semialdehyde + phosphate + NADP(+) = N-acetyl-L-glutamyl 5-phosphate + NADPH + H(+) [RHEA:21588]

Not placed at a step:
Other members. Genes: argR (BKK48_09295, A0A1V3I6M7)
